Chloroalkane and chloroalkene degradation - Pseudomonas rhizosphaerae
KEGG pathway prh00625
Organism: Pseudomonas rhizosphaerae (Prokaryotes > Bacteria > other Gammaproteobacteria > Pseudomonas)
Projected from a reference pathway through KEGG orthologs, so not all of it need apply to this organism.
Class: Metabolism > Xenobiotics biodegradation and metabolism

Reactions:
* Formaldehyde => Formate. Formaldehyde + NAD+ + H2O <=> Formate + NADH + H+ (R00604, EC 1.2.1.46). Catalysed by glutathione-independent formaldehyde dehydrogenase: LT40_14400.
* Chloroacetaldehyde => Chloroacetic acid. Chloroacetaldehyde + NAD+ + H2O <=> Chloroacetic acid + NADH + H+ (R05286, EC 1.2.1.3). Catalysed by aldehyde dehydrogenase (NAD+): LT40_07115, LT40_07160, LT40_15485.
* Chloroacetic acid => Glycolate. Chloroacetic acid + H2O <=> Glycolate + Hydrochloric acid (R05287, EC 3.8.1.2). Catalysed by 2-haloacid dehalogenase: LT40_10825.
* trans-3-Chloro-2-propene-1-ol => trans-3-Chloroallyl aldehyde. trans-3-Chloro-2-propene-1-ol + NAD+ <=> trans-3-Chloroallyl aldehyde + NADH + H+ (R05233, EC 1.1.1.1). Catalysed by S-(hydroxymethyl)glutathione dehydrogenase / alcohol dehydrogenase: LT40_00530.
* trans-3-Chloroallyl aldehyde => trans-3-Chloroacrylic acid. trans-3-Chloroallyl aldehyde + H2O <=> trans-3-Chloroacrylic acid + 2 H+ (R05237, EC 1.2.1.3). Catalysed by aldehyde dehydrogenase (NAD+): LT40_07115, LT40_07160, LT40_15485.
* cis-3-Chloro-2-propene-1-ol => cis-3-Chloroallyl aldehyde. cis-3-Chloro-2-propene-1-ol + NAD+ <=> cis-3-Chloroallyl aldehyde + NADH + H+ (R05234, EC 1.1.1.1). Catalysed by S-(hydroxymethyl)glutathione dehydrogenase / alcohol dehydrogenase: LT40_00530.
* cis-3-Chloroallyl aldehyde => cis-3-Chloroacrylic acid. cis-3-Chloroallyl aldehyde + H2O <=> cis-3-Chloroacrylic acid + 2 H+ (R05238, EC 1.2.1.3). Catalysed by aldehyde dehydrogenase (NAD+): LT40_07115, LT40_07160, LT40_15485.
